# Nicotinate and nicotinamide metabolism - Niveibacterium microcysteis
KEGG pathway niv00760
Organism: Niveibacterium microcysteis (Prokaryotes > Bacteria > Betaproteobacteria > Niveibacterium)
Derived from the reference map by orthology, which does not show that the pathway is active here.
Class: Metabolism > Metabolism of cofactors and vitamins

NAD biosynthesis, aspartate => quinolinate => NAD (module M00115, complete in this genome):
1) L-Aspartate => Iminoaspartate. L-Aspartate + Oxygen <=> Iminoaspartate + Hydrogen peroxide (R00481, EC 1.4.3.16). Catalysed by L-aspartate oxidase: nadB (JY500_14920).
2) Iminoaspartate => Quinolinate. Quinolinate + 2 H2O + Orthophosphate <=> Iminoaspartate + Glycerone phosphate (R04292, EC 2.5.1.72). Catalysed by quinolinate synthase: nadA (JY500_17780).
3) Quinolinate => Nicotinate D-ribonucleotide. Nicotinate D-ribonucleotide + Diphosphate + CO2 <=> Quinolinate + 5-Phospho-alpha-D-ribose 1-diphosphate (R03348, EC 2.4.2.19). Catalysed by nicotinate-nucleotide pyrophosphorylase (carboxylating): nadC (JY500_12015).
4) Nicotinate D-ribonucleotide <=> Deamino-NAD+. ATP + Nicotinate D-ribonucleotide <=> Diphosphate + Deamino-NAD+ (R03005, EC 2.7.7.18). Catalysed by nicotinate-nucleotide adenylyltransferase: nadD (JY500_17965).
5) Deamino-NAD+ => NAD+. ATP + Deamino-NAD+ + L-Glutamine + H2O <=> AMP + Diphosphate + NAD+ + L-Glutamate (R00257, EC 6.3.5.1). Catalysed by NAD+ synthase (glutamine-hydrolysing): JY500_06275.

Further reactions:
  Succinate semialdehyde => Succinate. Succinate semialdehyde + NAD+ + H2O <=> Succinate + NADH + H+ (R00713, EC 1.2.1.16). Catalysed by succinate-semialdehyde dehydrogenase / glutarate-semialdehyde dehydrogenase: gabD (JY500_13495).
  Succinate semialdehyde => Succinate. Succinate semialdehyde + NADP+ + H2O <=> Succinate + NADPH + H+ (R00714, EC 1.2.1.16, 1.2.1.79). Catalysed by succinate-semialdehyde dehydrogenase / glutarate-semialdehyde dehydrogenase: gabD.
  Nicotinate D-ribonucleotide => Nicotinate D-ribonucleoside. Nicotinate D-ribonucleotide + H2O <=> Nicotinate D-ribonucleoside + Orthophosphate (R03346, EC 3.1.3.5). Catalysed by 5'-nucleotidase: JY500_08385, JY500_11585; 5'/3'-nucleotidase: surE (JY500_08235).
  Deamino-NAD+ => Nicotinate D-ribonucleotide. Deamino-NAD+ + H2O <=> AMP + Nicotinate D-ribonucleotide (R03004, EC 3.6.1.22). Catalysed by NAD+ diphosphatase: nudC (JY500_02445).
  NAD+ => Nicotinamide D-ribonucleotide. NAD+ + H2O <=> AMP + Nicotinamide D-ribonucleotide (R00103, EC 3.6.1.22). Catalysed by NAD+ diphosphatase: nudC.
  Nicotinamide D-ribonucleotide <=> NAD+. ATP + Nicotinamide D-ribonucleotide <=> Diphosphate + NAD+ (R00137, EC 2.7.7.18). Catalysed by nicotinate-nucleotide adenylyltransferase: nadD.
  NAD+ => NADP+. ATP + NAD+ <=> ADP + NADP+ (R00104, EC 2.7.1.23). Catalysed by NAD+ kinase: JY500_12815.
  NAD+ => Nicotinamide. NAD+ + Histone N6-acetyl-L-lysine + H2O <=> Nicotinamide + Histone-L-lysine + O-Acetyl-ADP-ribose + H+ (R10633, EC 2.3.1.286). Catalysed by NAD-dependent protein deacetylase/lipoamidase: JY500_09660.
  NAD+ => Nicotinamide. NAD+ + Protein N6-acetyl-L-lysine + H2O <=> Nicotinamide + Protein lysine + O-Acetyl-ADP-ribose + H+ (R10634, EC 2.3.1.286). Catalysed by NAD-dependent protein deacetylase/lipoamidase: JY500_09660.
  NAD+ <=> NADP+. NADPH + NAD+ + H+ <=> NADP+ + NADH + H+ (R13176, EC 7.1.1.1). Catalysed by proton-translocating NAD(P)+ transhydrogenase subunit alpha: JY500_09575, JY500_09580; proton-translocating NAD(P)+ transhydrogenase subunit beta: JY500_09585.
  Nicotinamide D-ribonucleotide => Nicotinate D-ribonucleotide. Nicotinamide D-ribonucleotide + H2O <=> Nicotinate D-ribonucleotide + Ammonia (R02322, EC 3.5.1.42). Catalysed by nicotinamide-nucleotide amidase: pncC (JY500_02080).
  Nicotinamide D-ribonucleotide => Nicotinamide-beta-riboside. Nicotinamide D-ribonucleotide + H2O <=> Nicotinamide-beta-riboside + Orthophosphate (R02323, EC 3.1.3.5). Catalysed by 5'-nucleotidase: JY500_08385, JY500_11585; 5'/3'-nucleotidase: surE.

Modules complete in this genome:
  NAD biosynthesis, aspartate => quinolinate => NAD (M00115)
